Organism: Triticum dicoccoides
Source: MapMan bin assignment (PLAZA 5.0)

Genes assigned to this bin (2):
- TRIDC2BG026330
- LOC119353820 (glutamic acid-rich protein-like)

MapMan bin: RNA biosynthesis > RNA polymerase III-dependent transcription > TFIIIe transcription factor complex > component RPC31
Identifier: 15.4.5.3
Parent bin: RNA biosynthesis > RNA polymerase III-dependent transcription > TFIIIe transcription factor complex
